Pathway: Other types of O-glycan biosynthesis - Chenopodium album (lamb's quarters)
KEGG pathway calb00514
Organism: Chenopodium album (lamb's quarters)
Genes are placed on KEGG's reference pathway by orthology. The organism may not use every step.
Only part of this genome's gene assignments is listed here.
Class: Metabolism > Glycan biosynthesis and metabolism

O-linked glycosylation is the attachment of monosaccharides to the hydroxyl groups of amino acids, mostly serine and threonine, and is found in eukaryotes, archaea and bacteria. O-glycans exhibit diverse types of modifications where the innermost monosaccharide is N-acetylgalactosamine (map00512), mannose in mammals (map00515), and others (this map) including N-acetylglucosamine, fucose, glucose, galactose, mannose in yeast and arabinose in plants.

Genes:
- LOC145555724 (145555724): hydroxyproline O-arabinosyltransferase [K20782; EC 2.4.2.58]
- LOC145556818 (145556818): hydroxyproline O-arabinosyltransferase [K20782; EC 2.4.2.58]
- LOC145574226 (145574226): hydroxyproline O-arabinosyltransferase [K20782; EC 2.4.2.58]
- LOC145574227 (145574227): hydroxyproline O-arabinosyltransferase [K20782; EC 2.4.2.58]
- LOC145584661 (145584661): hydroxyproline O-arabinosyltransferase [K20782; EC 2.4.2.58]
- LOC145592553 (145592553): hydroxyproline O-arabinosyltransferase [K20782; EC 2.4.2.58]
- LOC145594806 (145594806): hydroxyproline O-arabinosyltransferase [K20782; EC 2.4.2.58]
- LOC145595559 (145595559): hydroxyproline O-arabinosyltransferase [K20782; EC 2.4.2.58]
- LOC145605537 (145605537): hydroxyproline O-arabinosyltransferase [K20782; EC 2.4.2.58]
- LOC145628501 (145628501): hydroxyproline O-arabinosyltransferase [K20782; EC 2.4.2.58]
- LOC145628502 (145628502): hydroxyproline O-arabinosyltransferase [K20782; EC 2.4.2.58]
